A KEGG organism pathway
Organism: Companilactobacillus crustorum (Prokaryotes > Bacteria > Bacilli > Companilactobacillus)
Derived from the reference map by orthology, which does not show that the pathway is active here.

## Genes
BI355_1550: putative undecaprenyl-phosphate N-acetylglucosaminyl 1-phosphate transferase [K02851; EC 2.7.8.33, 2.7.8.35]

Name of this pathway: O-Antigen repeat unit biosynthesis - Companilactobacillus crustorum
KEGG pathway lct00542
Class: Metabolism > Glycan biosynthesis and metabolism
